# L484_015682 targets

Organism: Morus notabilis
Source: PlantRegMap
Method: promoter motif matches that lie in conserved elements or pass the FunTFBS conservation filter

Targets with a functional binding site (FunTFBS) (4):
L484_009835, L484_002431, L484_007177, L484_018054

Targets with a motif in a conserved element (61):
hypothetical, L484_001121, L484_001122, L484_001161, L484_001393, L484_001394, L484_002043, L484_002878, L484_003356, L484_003918, L484_004235, L484_004515, L484_004516, L484_004833, L484_005217, L484_005218, L484_005734, L484_005835, L484_005848, L484_006337, L484_006462, L484_007149, L484_007192, L484_007285, L484_007509,
L484_007512, L484_007514, L484_008242, L484_008243, L484_009010, L484_009437, L484_009978, L484_010591, L484_011452, L484_012870, L484_013015, L484_013616, L484_014304, L484_015393, L484_016499, L484_017078, L484_017257, L484_017377, L484_017700, L484_018505, L484_020016, L484_020151, L484_020411, L484_021757, L484_021973,
L484_022110, L484_023291, L484_023779, L484_023977, L484_024547, L484_024819, L484_024854, L484_025629, L484_026188, L484_027246, L484_027314
